Reactions with no subsystem in unclassified Sutterellaceae (metagenomic species pangenome msp_1728) (part 1 of 2)
Subsystem of Gut microbiome atlas model msp_1728, a genome-scale metabolic model of unclassified Sutterellaceae (metagenomic species pangenome msp_1728). It holds 283 reactions.

reaction | equation | compartment | EC | gene rule | PMID
Ferrocytochrome-c:hydrogen-peroxide oxidoreductase | H2O2 + 2 H+ + 2 Cytochrome c2+ → 2 H2O + 2 Cytochrome c3+ | cytosol | 1.11.1.5 | - | -
Triphosphate phosphohydrolase | Phosphate + PPi → H2O + Triphosphate | cytosol | 3.6.1.25, 3.6.1.1 | - | -
ATP:polyphosphate phosphotransferase | ADP + H+ + Triphosphate → ATP + PPi | cytosol | 2.7.4.1 | - | -
adenylate kinase (Inorganic triphosphate) | AMP + H+ + Triphosphate ⇌ ADP + PPi | cytosol | 2.7.4.3 | - | -
S-Adenosyl-L-homocysteine aminohydrolase | NH3 + S-Inosyl-L-homocysteine → H2O + S-Adenosyl-homocysteine + H+ | cytosol | 3.5.4.28 | - | -
S-Adenosyl-L-methionine:uroporphyrin-III C-methyltransferase | 2 S-Adenosyl-L-methionine + 2 H+ + Uroporphyrin III ⇌ 2 S-Adenosyl-homocysteine + Sirohydrochlorin | cytosol | 2.1.1.107 | - | -
uroporphyrinogen methyltransferase | 2 S-Adenosyl-L-methionine + UroporphyrinogenIII ⇌ 2 S-Adenosyl-homocysteine + 4 H+ + Sirohydrochlorin | cytosol | 2.1.1.107 | - | -
sirohydrochlorin ferrochelatase | Fe2+ + Sirohydrochlorin ⇌ 2 H+ + Siroheme | cytosol | - | - | -
Biomass_Bacteria | 54.613 H2O + 59.98 ATP + 0.001787 NAD + 4.5e-05 NADH + 0.000335 NADPH + 0.000112 NADP + 0.000168 CoA + 0.01128 NH3 + 0.000223 FAD + 0.000223 Pyridoxal phosphate + 0.000223 S-Adenosyl-L-methionine + 0.000279 Acetyl-CoA + 0.2557 L-Glutamate + 0.000223 Heme + 0.003008 Mn2+ + 0.5953 Glycine + 0.003008 Zn2+ + 0.4991 L-Alanine + 0.2091 GTP + 0.3334 L-Lysine + 0.2342 L-Aspartate + 0.000223 GSH + 0.00376 Sulfate + 0.2874 L-Arginine + 0.1298 CTP + 0.2557 L-Glutamine + 0.2097 L-Serine + 0.000223 TPP + 0.003008 Cu2+ + 0.1493 L-Methionine + 0.1401 UTP + 0.004512 Ca2+ + 0.05523 L-Tryptophan + 0.18 L-Phenylalanine + 0.134 L-Tyrosine + 3.1e-05 Malonyl-CoA + 9.8e-05 Succinyl-CoA + 0.08899 L-Cysteine + 0.000223 Tetrahydrofolate + 0.004512 Cl- + 0.4378 L-Leucine + 0.02481 dATP + 0.03327 Putrescine + 0.0921 L-Histidine + 0.000223 5-10-Methylenetetrahydrofolate + 0.2148 L-Proline + 0.2342 L-Asparagine + 0.003008 Co2+ + 0.4119 L-Valine + 0.2465 L-Threonine + 0.000223 10-Formyltetrahydrofolate + 0.000223 Chorismate + 0.000223 Riboflavin + 0.02561 dGTP + 0.007519 Mg + 0.006744 Spermidine + 0.2823 L-Isoleucine + 0.000223 5-Methyltetrahydrofolate + 0.02561 dCTP + 0.02481 TTP + 0.000223 Siroheme + 5.5e-05 Bactoprenyl diphosphate + 0.006767 Fe2+ + 0.006767 fe3 + 0.001345 two linked disacharide tripeptide murein units (uncrosslinked, middle of chain) + 0.000605 two disacharide linked murein units, tripeptide crosslinked tetrapeptide (A2pm->D-ala) (middle of chain) + 0.005381 two linked disacharide tetrapeptide murein units (uncrosslinked, middle of chain) + 0.005448 two disacharide linked murein units, tetrapeptide corsslinked tetrapeptide (A2pm->D-ala) (middle of chain) + 0.000673 three disacharide linked murein units (tetrapeptide crosslinked tetrapeptide (A2pm->D-ala) & tetrapeptide corsslinked tetrapeptide (A2pm->D-ala)) (middle of chain) → 59.81 ADP + 58.8062 Phosphate + 0.7498 PPi + 59.81 H+ + Biomass | cytosol | - | - | -
D-Glucose-6-phosphate ketol-isomerase | D-glucose-6-phosphate ⇌ D-fructose-6-phosphate | cytosol | 5.3.1.9 | - | -
Glycerophosphodiester glycerophosphohydrolase | H2O + Glycerophosphodiester → Alcohol + Glycerol-3-phosphate | cytosol | 3.1.4.46 | - | -
thiol-containing-reductant:hydroperoxide oxidoreductase | H2O + Alcohol + R-S-S-R → 2 RSH + ROOH | cytosol | 1.11.1.15 | - | -
thiol-containing-reductant:hydroperoxide oxidoreductase | 2 RSH + ROOH ⇌ H2O + ROH + R-S-S-R | cytosol | 1.11.1.15 | - | -
Glycerone phosphate phosphohydrolase (alkaline optimum) | H2O + Glycerone-phosphate → Phosphate + H+ + Glycerone | cytosol | 3.1.3.1 | - | -
Dethiobiotin:sulfur sulfurtransferase | 2 S + Dethiobiotin → BIOT + H2S | cytosol | 2.8.1.6 | - | -
Biotin:apo-[acetyl-CoA:carbondioxide ligase (ADP-forming)] ligase | ATP + H+ + BIOT + Apo-[acetyl-CoA carboxylase] → PPi + AMP + Holo-[acetyl-CoA carboxylase] | cytosol | 6.3.4.15 | - | -
protein N6-(octanoyl)lysine:sulfur sulfurtransferase | 2 S-Adenosyl-L-methionine + 2 H2S + Protein N6-(octanoyl)lysine → 2 L-Methionine + 2 5'-Deoxyadenosine + Protein N6-(lipoyl)lysine | cytosol | 2.8.1.8 | - | -
Formate acetyltransferase-glycine | S-Adenosyl-L-methionine + Dihydroflavodoxin + [Formate C-acetyltransferase]-glycine ⇌ L-Methionine + 5'-Deoxyadenosine + Flavodoxin semiquinone + [Formate C-acetyltransferase]-glycin-2-yl radical | cytosol | 1.97.1.4 | - | -
sn-Glycero-3-phospho-1-inositol glycerophosphohydrolase | H2O + sn-glycero-3-Phospho-1-inositol → Glycerol-3-phosphate + L-Inositol | cytosol | 3.1.4.44, 3.1.4.46 | - | -
S-(5-deoxy-D-ribos-5-yl)-L-homocysteine homocysteine-lyase | H2O + S-Ribosylhomocysteine → D-Ribose + Homocysteine | cytosol | 4.4.1.21 | - | -
citrate hydro-lyase | Citrate ⇌ Isocitrate | cytosol | 4.2.1.3 | - | -
N-Acyl-D-glutamate amidohydrolase | H2O + N-Acyl-D-glutamate → Carboxylic acid + D-Glutamate | cytosol | 3.5.1.82 | - | -
10-Formyltetrahydrofolate:L-glutamate ligase (ADP-forming) | ATP + L-Glutamate + 10-Formyltetrahydrofolate → ADP + Phosphate + H+ + 10-Formyl-THF-L-glutamate | cytosol | 6.3.2.12, 6.3.2.17 | - | -
10-Formyltetrahydrofolyl L-glutamate:L-glutamate gamma-ligase | ATP + L-Glutamate + 10-Formyl-THF-L-glutamate → ADP + Phosphate + H+ + 10-Formyl-THF-polyglutamate | cytosol | 6.3.2.17 | - | -
Dihydrolipoamide:NAD+ oxidoreductase | NAD + Dihydrolipoamide ⇌ NADH + H+ + Lipoamide | cytosol | 1.8.1.4 | - | -
2-oxoglutarate:[dihydrolipoyllysine-residue | 2-Oxoglutarate + H+ + Lipoamide → CO2 + S-Succinyldihydrolipoamide | cytosol | 1.2.4.2 | - | -
2-Oxoadipate:lipoamde 2-oxidoreductase(decarboxylating and | H+ + Lipoamide + 2-Oxoadipate → CO2 + S-Glutaryldihydrolipoamide | cytosol | 1.2.4.2 | - | -
Glutaryl-CoA:dihydrolipoamide S-succinyltransferase | Glutaryl-CoA + Dihydrolipoamide ⇌ CoA + S-Glutaryldihydrolipoamide | cytosol | 2.3.1.61 | - | -
3-Hydroxy-2-methylpropanoate:NAD+ oxidoreductase | NADH + H+ + 3-Oxo-2-methylpropanoate → NAD + 3-Hydroxyisobutyrate | cytosol | 1.1.1.31, 1.1.1.35 | - | -
Pyrimidine-5'-nucleotide phosphoribo(deoxyribo)hydrolase | H2O + Pyrimidine 5'-nucleotide → 3 H+ + ribose-5-phosphate + Pyrimidine | cytosol | 3.2.2.10 | - | -
D-Sedoheptulose-7-phosphate:thiamin diphosphate | TPP + Sedoheptulose7-phosphate ⇌ ribose-5-phosphate + 2-(1,2-Dihydroxyethyl)-TPP | cytosol | 2.2.1.1 | - | -
D-xylulose-5-phosphate:thiamin diphosphate | TPP + D-Xylulose5-phosphate ⇌ Glyceraldehyde3-phosphate + 2-(1,2-Dihydroxyethyl)-TPP | cytosol | 2.2.1.1, 2.2.1.3 | - | -
ATP:streptomycin 3''-adenylyltransferase | ATP + Streptomycin → PPi + 3''-Adenylylstreptomycin | cytosol | 2.7.7.47 | - | -
Shikimate:NADP+ 5-oxidoreductase | NADPH + H+ + 5-Dehydroshikimate → NADP + Shikimate | cytosol | 1.1.1.25 | - | -
Allantoin amidohydrolase | H2O + Allantoin → H+ + Allantoate | cytosol | 3.5.2.5 | - | -
D-O-Phosphoserine phosphohydrolase | H2O + D-O-Phosphoserine → Phosphate + H+ + D-Serine | cytosol | 3.1.3.3 | - | -
2-Propyn-1-al:NAD+ oxidoreductase | H2O + NAD + 2-Propyn-1-al → NADH + 2 H+ + Propynoate | cytosol | 1.2.1.3 | - | -
dTDPglucose 4-epimerase | dTDPglucose ⇌ dTDP-galactose | cytosol | 5.1.3.2 | - | -
2-Acetolactate methylmutase | 2-Oxo-3-hydroxyisovalerate → ALCTT | cytosol | 5.4.99.3, 1.1.1.86 | - | -
2-Acetolactate pyruvate-lyase (carboxylating) | TPP + ALCTT ⇌ Pyruvate + 2-Hydroxyethyl-ThPP | cytosol | 2.2.1.6 | - | -
rxn05938 | CoA + Pyruvate + Oxidizedferredoxin → CO2 + Acetyl-CoA + H+ + Reducedferredoxin | cytosol | 1.2.7.1 | - | -
Acetyl-CoA:chloramphenicol O3-acetyltransferase | Acetyl-CoA + Chloramphenicol → CoA + Chloramphenicol 3-acetate | cytosol | 2.3.1.28 | - | -
KAS8 | 14 NADPH + Acetyl-CoA + 20 H+ + 7 Malonyl-CoA → 6 H2O + 14 NADP + 8 CoA + 7 CO2 + Palmitate | cytosol | 2.3.1.41 | - | -
b-ketoacyl synthetase (n-C14:0) | 12 NADPH + Acetyl-CoA + 17 H+ + 6 Malonyl-CoA → 5 H2O + 12 NADP + 7 CoA + 6 CO2 + Myristic acid | cytosol | 2.3.1.41 | - | -
Acetyl-CoA:carbon-dioxide ligase (ADP-forming) | Acetyl-CoA + Carboxybiotin-carboxyl-carrier protein → Malonyl-CoA + Holo-[carboxylase] | cytosol | 6.4.1.2 | - | -
KAS1 | 10 NADPH + 14 H+ + 5 Malonyl-CoA + Isobutyryl-CoA → 4 H2O + 10 NADP + 6 CoA + 5 CO2 + fa1 | cytosol | 2.3.1.41 | - | -
FACOAL140(ISO) | ATP + CoA + H+ + fa1 → PPi + AMP + fa1coa | cytosol | 6.2.1.3 | - | -
isotetradecanoyl-1-acylglycerol-3-phosphate O-acyltransferase | fa1coa + 1-isotetradecanoyl-sn-glycerol 3-phosphate → CoA + 1,2-diisotetradecanoyl-sn-glycerol 3-phosphate | cytosol | 2.3.1.51 | - | -
isotetradecanoyl-phosphatidate cytidylyltransferase | CTP + 1,2-diisotetradecanoyl-sn-glycerol 3-phosphate ⇌ PPi + CDP-1,2-diisotetradecanoylglycerol | cytosol | 2.7.7.41 | - | -
fatty-acid--CoA ligase (Iso-C14:0) | ATP + CoA + H+ + fa1 → PPi + AMP + Iso-C14:0 CoA | cytosol | 6.2.1.3 | - | -
KAS11 | 12 NADPH + 17 H+ + 6 Malonyl-CoA + Isovaleryl-CoA → 5 H2O + 12 NADP + 7 CoA + 6 CO2 + fa11 | cytosol | 2.3.1.41 | - | -
FACOAL170(ISO) | ATP + CoA + H+ + fa11 → PPi + AMP + fa11coa | cytosol | 6.2.1.3 | - | -
isoheptadecanoyl-1-acylglycerol-3-phosphate O-acyltransferase | fa11coa + 1-isoheptadecanoyl-sn-glycerol 3-phosphate → CoA + 1,2-diisoheptadecanoyl-sn-glycerol 3-phosphate | cytosol | 2.3.1.51 | - | -
isoheptadecanoyl-phosphatidate cytidylyltransferase | CTP + 1,2-diisoheptadecanoyl-sn-glycerol 3-phosphate ⇌ PPi + CDP-1,2-diisoheptadecanoylglycerol | cytosol | 2.7.7.41 | - | -
fatty-acid--CoA ligase (Iso-C17:0) | ATP + CoA + H+ + fa11 → PPi + AMP + Iso-C17:0 CoA | cytosol | 6.2.1.3 | - | -
KAS12 | 12 NADPH + 17 H+ + 6 Malonyl-CoA + 2-Methylbutyryl-CoA → 5 H2O + 12 NADP + 7 CoA + 6 CO2 + fa12 | cytosol | 2.3.1.41 | - | -
FACOAL170(anteiso) | ATP + CoA + H+ + fa12 → PPi + AMP + fa12coa | cytosol | 6.2.1.3 | - | -
anteisoheptadecanoyl-1-acylglycerol-3-phosphate O-acyltransferase | fa12coa + 1-anteisoheptadecanoyl-sn-glycerol 3-phosphate → CoA + 1,2-dianteisoheptadecanoyl-sn-glycerol 3-phosphate | cytosol | 2.3.1.51 | - | -
anteisoheptadecanoyl-phosphatidate cytidylyltransferase | CTP + 1,2-dianteisoheptadecanoyl-sn-glycerol 3-phosphate ⇌ PPi + CDP-1,2-dianteisoheptadecanoylglycerol | cytosol | 2.7.7.41 | - | -
fatty-acid--CoA ligase (anteiso-C17:0) | ATP + CoA + H+ + fa12 → PPi + AMP + Anteiso-C17:0 CoA | cytosol | 6.2.1.3 | - | -
KAS3 | 10 NADPH + 14 H+ + 5 Malonyl-CoA + Isovaleryl-CoA → 4 H2O + 10 NADP + 6 CoA + 5 CO2 + fa3 | cytosol | 2.3.1.41 | - | -
FACOAL150(ISO) | ATP + CoA + H+ + fa3 → PPi + AMP + fa3coa | cytosol | 6.2.1.3 | - | -
isopentadecanoyl-1-acylglycerol-3-phosphate O-acyltransferase | fa3coa + 1-isopentadecanoyl-sn-glycerol 3-phosphate → CoA + 1,2-diisopentadecanoyl-sn-glycerol 3-phosphate | cytosol | 2.3.1.51 | - | -
isopentadecanoyl-phosphatidate cytidylyltransferase | CTP + 1,2-diisopentadecanoyl-sn-glycerol 3-phosphate ⇌ PPi + CDP-1,2-diisopentadecanoylglycerol | cytosol | 2.7.7.41 | - | -
fatty-acid--CoA ligase (Iso-C15:0) | ATP + CoA + H+ + fa3 → PPi + AMP + Iso-C15:0 CoA | cytosol | 6.2.1.3 | - | -
KAS4 | 10 NADPH + 14 H+ + 5 Malonyl-CoA + 2-Methylbutyryl-CoA → 4 H2O + 10 NADP + 6 CoA + 5 CO2 + fa4 | cytosol | 2.3.1.41 | - | -
FACOAL150(anteiso) | ATP + CoA + H+ + fa4 → PPi + AMP + fa4coa | cytosol | 6.2.1.3 | - | -
anteisopentadecanoyl-1-acylglycerol-3-phosphate O-acyltransferase | fa4coa + 1-anteisopentadecanoyl-sn-glycerol 3-phosphate → CoA + 1,2-dianteisopentadecanoyl-sn-glycerol 3-phosphate | cytosol | 2.3.1.51 | - | -
anteisopentadecanoyl-phosphatidate cytidylyltransferase | CTP + 1,2-dianteisopentadecanoyl-sn-glycerol 3-phosphate ⇌ PPi + CDP-1,2-dianteisopentadecanoylglycerol | cytosol | 2.7.7.41 | - | -
fatty-acid--CoA ligase (anteiso-C15:0) | ATP + CoA + H+ + fa4 → PPi + AMP + Anteiso-C15:0 CoA | cytosol | 6.2.1.3 | - | -
KAS6 | 12 NADPH + 17 H+ + 6 Malonyl-CoA + Isobutyryl-CoA → 5 H2O + 12 NADP + 7 CoA + 6 CO2 + fa6 | cytosol | 2.3.1.41 | - | -
FACOAL160(ISO) | ATP + CoA + H+ + fa6 → PPi + AMP + fa6coa | cytosol | 6.2.1.3 | - | -
isohexadecanoyl-1-acylglycerol-3-phosphate O-acyltransferase | fa6coa + 1-isohexadecanoyl-sn-glycerol 3-phosphate → CoA + 1,2-diisohexadecanoyl-sn-glycerol 3-phosphate | cytosol | 2.3.1.51 | - | -
isohexadecanoyl-phosphatidate cytidylyltransferase | CTP + 1,2-diisohexadecanoyl-sn-glycerol 3-phosphate ⇌ PPi + CDP-1,2-diisohexadecanoylglycerol | cytosol | 2.7.7.41 | - | -
fatty-acid--CoA ligase (Iso-C16:0) | ATP + CoA + H+ + fa6 → PPi + AMP + Iso-C16:0 CoA | cytosol | 6.2.1.3 | - | -
b-ketoacyl synthetase (Anteiso-C17:1) | 11 NADPH + 16 H+ + 6 Malonyl-CoA + 2-Methylbutyryl-CoA ⇌ 5 H2O + 11 NADP + 7 CoA + 6 CO2 + Fatty acid (Anteiso-C17:1) | cytosol | 2.3.1.41 | - | -
fatty-acid--CoA ligase (anteiso-C17:1) | ATP + CoA + Fatty acid (Anteiso-C17:1) → PPi + AMP + Anteiso-C17:1 CoA | cytosol | 6.2.1.3 | - | -
b-ketoacyl synthetase (n-C18:0) | 16 NADPH + Acetyl-CoA + 23 H+ + 8 Malonyl-CoA → 7 H2O + 16 NADP + 9 CoA + 8 CO2 + ocdca | cytosol | 2.3.1.41 | - | -
fatty-acid-CoA ligase (octadecanoate transport via vectoral Co-A coupling) | ATP + CoA + H+ + ocdca → PPi + AMP + strcoa | cytosol | 6.2.1.3 | - | -
stearoyl-1-acylglycerol-3-phosphate O-acyltransferase | strcoa + 1-octadecanoyl-sn-glycerol 3-phosphate → CoA + 1,2-dioctadecanoyl-sn-glycerol 3-phosphate | cytosol | 2.3.1.51 | - | -
CDP-diacylglycerol synthetase (n-C18:0) | CTP + 1,2-dioctadecanoyl-sn-glycerol 3-phosphate ⇌ PPi + CDP-1,2-dioctadecanoylglycerol | cytosol | 2.7.7.41 | - | -
b-ketoacyl synthetase (n-C18:1) | 15 NADPH + Acetyl-CoA + 22 H+ + 8 Malonyl-CoA → 7 H2O + 15 NADP + 9 CoA + 8 CO2 + octadecenoate | cytosol | 2.3.1.41 | - | -
fatty-acid-CoA ligase (octadecenoate transport via vectoral Co-A coupling) | ATP + CoA + H+ + octadecenoate → PPi + AMP + Octadecenoyl-CoA | cytosol | 6.2.1.3 | - | -
Octadecenoyl-coa cis-trans isomerization | Octadecenoyl-CoA ⇌ (2E)-Octadecenoyl-CoA | cytosol | 5.3.3.8 | - | -
3-hydroxyacyl-CoA dehydratase (3-hydroxyoctadecanoyl-CoA) | H2O + (2E)-Octadecenoyl-CoA → (S)-3-Hydroxyoctadecanoyl-CoA | cytosol | 4.2.1.17 | - | -
b-ketoacyl synthetase (Iso-C16:1) | 11 NADPH + 16 H+ + 6 Malonyl-CoA + Isobutyryl-CoA ⇌ 5 H2O + 11 NADP + 7 CoA + 6 CO2 + Fatty acid (Iso-C16:1) | cytosol | 2.3.1.41 | - | -
fatty-acid--CoA ligase (Iso-C16:1) | ATP + CoA + Fatty acid (Iso-C16:1) → PPi + AMP + Iso-C16:1 CoA | cytosol | 6.2.1.3 | - | -
b-ketoacyl synthetase (n-C16:1) | 13 NADPH + Acetyl-CoA + 19 H+ + 7 Malonyl-CoA → 6 H2O + 13 NADP + 8 CoA + 7 CO2 + hexadecenoate | cytosol | 2.3.1.41 | - | -
fatty-acid-CoA ligase (hexadecenoate transport via vectoral Co-A coupling) | ATP + CoA + H+ + hexadecenoate → PPi + AMP + Hexadecenoyl-CoA | cytosol | 6.2.1.3 | - | -
hexadecenoyl-coa cis-trans isomerization | Hexadecenoyl-CoA ⇌ (2E)-Hexadecenoyl-CoA | cytosol | 5.3.3.8 | - | -
b-ketoacyl synthetase (Iso-C17:1) | 11 NADPH + 16 H+ + 6 Malonyl-CoA + Isovaleryl-CoA ⇌ 5 H2O + 11 NADP + 7 CoA + 6 CO2 + Fatty acid (Iso-C17:1) | cytosol | 2.3.1.41 | - | -
fatty-acid--CoA ligase (Iso-C17:1) | ATP + CoA + Fatty acid (Iso-C17:1) → PPi + AMP + Iso-C17:1 CoA | cytosol | 6.2.1.3 | - | -
biotin-carboxyl-carrier-protein:carbon-dioxide ligase (ADP-forming) | ATP + H2CO3 + Holo-[carboxylase] ⇌ ADP + Phosphate + H+ + Carboxybiotin-carboxyl-carrier protein | cytosol | 6.3.4.14 | - | -
acetyl-CoA:phosphinothricin N-acetyltransferase | Acetyl-CoA + Phosphinothricin ⇌ CoA + N-Acetylphinothricin | cytosol | 2.3.1.183 | - | -
L-Glutamate:ferredoxin oxidoreductase (transaminating) | 2 L-Glutamate + Oxidizedferredoxin ⇌ 2-Oxoglutarate + L-Glutamine + 2 H+ + Reducedferredoxin | cytosol | 1.4.7.1 | - | -
rxn11732 | NADH + 2-Oxoglutarate + H+ → NAD + 2-Hydroxyglutarate | cytosol | 1.1.1.95 | - | -
Ferredoxin:NADP+ oxidoreductase | NADP + H+ + Reducedferredoxin ⇌ NADPH + Oxidizedferredoxin | cytosol | 1.18.1.2 | - | -
Reduced ferredoxin:H+ oxidoreductase | 2 Oxidizedferredoxin + H2 → 2 H+ + 2 Reducedferredoxin | cytosol | 1.12.7.2 | - | -
2-oxobutanoate:ferredoxin 2-oxidoreductase (CoA-propionylating) | CoA + 2-Oxobutyrate + Oxidizedferredoxin ⇌ CO2 + H+ + Propionyl-CoA + Reducedferredoxin | cytosol | 1.2.7.1, 1.2.7.2 | - | -
Phosphoenolpyruvate:protein-L-histidine N-pros-phosphotransferase | Pyruvate + H+ + Protein N-pros-phosphohistidine → Phosphoenolpyruvate + Protein histidine | cytosol | 2.7.3.9 | - | -
rxn90005 | Pyruvate + TTP ⇌ Phosphoenolpyruvate + dTDP | cytosol | 2.7.1.40 | - | -
PDH2 | CoA + Pyruvate + FMN + H+ → CO2 + Acetyl-CoA + FMNH2 | cytosol | 1.2.7.1 | - | -
TMDSf | 5-10-Methylenetetrahydrofolate + dUMP + FMNH2 ⇌ FMN + Tetrahydrofolate + dTMP | cytosol | 2.1.1.45 | - | -
5,6,7,8-Tetrahydrofolate:NAD+ oxidoreductase | NAD + Tetrahydrofolate → NADH + 3 H+ + Folate | cytosol | 1.5.1.3 | - | -
5,6,7,8-Tetrahydrofolate:NADP+ oxidoreductase | NADP + Tetrahydrofolate → NADPH + 3 H+ + Folate | cytosol | 1.5.1.3 | - | -
(S)-2-Aceto-2-hydroxybutanoate pyruvate-lyase (carboxylating) | 2-Oxobutyrate + 2-Hydroxyethyl-ThPP → TPP + 2-Aceto-2-hydroxybutanoate | cytosol | 2.2.1.6 | - | -
Aromatic-amino-acid:2-oxoglutarate aminotransferase | L-Glutamate + Aromatic oxo acid → 2-Oxoglutarate + 3 H+ + Aromatic amino acid | cytosol | 2.6.1.57 | - | -
beta-D-Galactosyl-1,4-beta-D-glucosylceramide | H2O + GA2 → N-Acetyl-D-chondrosamine + LacCer | cytosol | 3.2.1.52 | - | -
N-Acetylmuramoyl-Ala amidohydrolase | H2O + N-Acetylmuramoyl-Ala ⇌ L-Alanine + N-Acetyl-D-muramoate | cytosol | 3.5.1.28 | - | -
N-Acetylmuramoyl-Ala amidohydrolase | H2O + N-Acetylmuramoyl-Ala ⇌ L-Alanine + N-Acetylmuramate | cytosol | 3.5.1.28 | - | -
Trihexosylceramide N-acetylhexosaminohydrolase | H2O + Globoside → N-Acetyl-D-chondrosamine + Trihexosylceramide | cytosol | 3.2.1.52 | - | -
3-Phospho-D-erythronate hydro-lyase | 3-Phospho-D-erythronate ⇌ H2O + Phosphoenol-4-deoxy-3-tetrulosonate | cytosol | 4.2.1.11 | - | -
(S)-4-Amino-5-oxopentanoate:NADP+ 5-oxidoreductase | NADP + Phosphate + L-Glutamate1-semialdehyde ⇌ NADPH + L-Glutamyl 1-phosphate | cytosol | 1.2.1.41 | - | -
3alpha,7alpha-Dihydroxy-5beta-cholestan-26-al:NAD+ oxidoreductase | H2O + NAD + 3alpha,7alpha-Dihydroxy-5beta-cholestan-26-al → NADH + 2 H+ + 3alpha,7alpha-Dihydroxy-5beta-cholestanate | cytosol | 1.2.1.3 | - | -
ATP:L-methione S-adenosyltransferase | H2O + ATP + Selenomethionine ⇌ Phosphate + PPi + Se-Adenosylselenomethionine | cytosol | 2.5.1.6 | - | -
dTDP-6-deoxy-L-mannose:NADP+ 4-oxidoreductase | NADPH + H+ + GDP-4-oxo-L-rhamnose → NADP + GDP-L-rhamnose | cytosol | 1.1.1.133 | - | -
Se-Adenosylselenohomocysteine hydrolase | H2O + Se-Adenosylselenohomocysteine ⇌ Adenosine + Selenohomocysteine | cytosol | 3.3.1.1 | - | -
Undecaprenyl-diphospho-N-acetylmuramoyl-(N-acetylglucosamine)- | ATP + NH3 + Undecaprenyl-diphospho-N-acetylmuramoyl-(N-acetylglucosamine)-L-alanyl-D-glutamyl-L-lysyl-D-alanyl-D-alanine → ADP + Phosphate + H+ + Undecaprenyl-diphospho-N-acetylmuramoyl-(N-acetylglucosamine)-L-alanyl-D-glutaminyl-L-lysyl-D-alanyl-D-alanine | cytosol | 6.3.1.2 | - | -
Undecaprenyl-diphospho-N-acetylmuramoyl-(N-acetylglucosamine)- | ATP + NH3 + Undecaprenyl-diphospho-N-acetylmuramoyl--N-acetylglucosamine-L-ala-D-glu-meso-2-6-diaminopimeloyl-D-ala-D-ala → ADP + Phosphate + H+ + Undecaprenyl-diphospho-N-acetylmuramoyl-(N-acetylglucosamine)-L-alanyl-D-glutaminyl-meso-2,6-diaminopimeloyl-D-alanyl-D-alanine | cytosol | 6.3.1.2 | - | -
Mercaptoethanol:cyanide sulfurtransferase | HCN + Thioglycol ⇌ H+ + Ethanol + Thiocyanate | cytosol | 2.8.1.2 | - | -
ADPglucose:sn-glycerol-3-phosphate 2-beta-D-glucosyltransferase | H2O + 3-Chloroallyl aldehyde → 3 H+ + cis-3-Chloroacrylic acid | cytosol | 1.2.1.3 | - | -
2-Hydroxy-5-methyl-cis,cis-muconic semialdehyde formylhydrolase | H2O + 2-Hydroxy-5-methyl-cis,cis-muconic semialdehyde → Formate + H+ + 2-Oxohex-trans-4-enoate | cytosol | 3.7.1.9 | - | -
Formyl-L-methionyl peptide amidohydrolase | H2O + Formyl-L-methionyl peptide ⇌ Formate + H+ + Methionyl peptide | cytosol | 3.5.1.88 | - | -
UDPMurAc(oyl-L-Ala-D-gamma-Glu-L-Lys-D-Ala-D-Ala):undecaprenyl- | Undecaprenylphosphate + UDP-N-acetylmuramoyl-L-alanyl-D-glutamyl-L-lysyl-D-alanyl-D-alanine ⇌ UMP + N-acetylmuramoyl-L-alanyl-D-glutamyl-L-lysyl-D-alanyl-D-alanine-diphosphoundecaprenol | cytosol | 2.7.8.13 | - | -
ferreirin:NADP+ oxidoreductase | NADPH + H+ + Dehydroferreirin ⇌ NADP + Ferreirin | cytosol | 1.3.1.45 | - | -
di-trans,poly-cis-decaprenyl-diphosphate:isopentenyl-diphosphate | Isopentenyldiphosphate + all trans Decaprenyl diphosphate → PPi + Bactoprenyl diphosphate | cytosol | 2.5.1.31 | - | -
murein polymerizing transglycosylase 2 (three linked units) | Undecaprenyl-diphospho-N-acetylmuramoyl--N-acetylglucosamine-L-ala-D-glu-meso-2-6-diaminopimeloyl-D-ala-D-ala + two linked disacharide pentapeptide murein units (uncrosslinked, middle of chain) ⇌ Bactoprenyl diphosphate + three linked disacharide pentapeptide murein units (uncrosslinked, middle of chain) | cytosol | - | - | -
murein crosslinking transpeptidase 1A:(A2pm->D-ala) (periplasm) | three linked disacharide pentapeptide murein units (uncrosslinked, middle of chain) ⇌ 2 D-Alanine + three disacharide linked murein units (pentapeptide crosslinked tetrapeptide (A2pm->D-ala) tetrapeptide corsslinked tetrapeptide (A2pm->D-ala)) (middle of chain) | cytosol | - | - | -
murein D,D-carboxypeptidase (murein5px4p) (periplasm) | H2O + two disacharide linked murein units, pentapeptide crosslinked tetrapeptide (A2pm->D-ala) (middle of chain) ⇌ D-Alanine + two disacharide linked murein units, tetrapeptide corsslinked tetrapeptide (A2pm->D-ala) (middle of chain) | cytosol | 3.4.16.4 | - | -
murein D,D-carboxypeptidase (murein5px4px4p) (periplasm) | H2O + three disacharide linked murein units (pentapeptide crosslinked tetrapeptide (A2pm->D-ala) tetrapeptide corsslinked tetrapeptide (A2pm->D-ala)) (middle of chain) ⇌ D-Alanine + three disacharide linked murein units (tetrapeptide crosslinked tetrapeptide (A2pm->D-ala) & tetrapeptide corsslinked tetrapeptide (A2pm->D-ala)) (middle of chain) | cytosol | 3.4.16.4 | - | -
murein D,D-carboxypeptidase (murein5p5p) (periplasm) | H2O + two linked disacharide pentapeptide murein units (uncrosslinked, middle of chain) ⇌ D-Alanine + two linked disacharide pentapeptide and tetrapeptide murein units (uncrosslinked, middle of chain) | cytosol | 3.4.16.4 | - | -
murein D,D-carboxypeptidase (murein5p4p) (periplasm) | H2O + two linked disacharide pentapeptide and tetrapeptide murein units (uncrosslinked, middle of chain) ⇌ D-Alanine + two linked disacharide tetrapeptide murein units (uncrosslinked, middle of chain) | cytosol | 3.4.16.4 | - | -
murein D,D-carboxypeptidase (murein5p3p) (periplasm) | H2O + two linked disacharide pentapeptide and tripeptide murein units (uncrosslinked, middle of chain) ⇌ D-Alanine + two linked disacharide tetrapeptide and tripeptide murein units (uncrosslinked, middle of chain) | cytosol | 3.4.16.4 | - | -
murein L,D-carboxypeptidase (murein4p3p) (periplasm) | H2O + two linked disacharide tetrapeptide and tripeptide murein units (uncrosslinked, middle of chain) ⇌ D-Alanine + two linked disacharide tripeptide murein units (uncrosslinked, middle of chain) | cytosol | 3.4.17.13 | - | -
murein D,D-endopeptidase (murein5px4p) (periplasm) | H2O + two disacharide linked murein units, pentapeptide crosslinked tetrapeptide (A2pm->D-ala) (middle of chain) ⇌ two linked disacharide pentapeptide and tetrapeptide murein units (uncrosslinked, middle of chain) | cytosol | - | - | -